Organism: Lentibacillus salicampi. Proteins placed by automatic annotation (unreviewed entries).

Sub-pathway: 2-hydroxy-3-oxobutyl phosphate from D-ribulose 5-phosphate
Step 1 of 1: 3,4-dihydroxy-2-butanone-4-phosphate synthase (EC 4.1.99.12); GTP cyclohydrolase II (EC 3.5.4.25). Genes: ribBA (E4U82_15125, A0A4Y9AAI0)
  D-ribulose 5-phosphate = (2S)-2-hydroxy-3-oxobutyl phosphate + formate + H(+) [RHEA:18457]
  GTP + 4 H2O = 2,5-diamino-6-hydroxy-4-(5-phosphoribosylamino)-pyrimidine + formate + 2 phosphate + 3 H(+) [RHEA:23704]

Sub-pathway: 5-amino-6-(D-ribitylamino)uracil from GTP
Step 2 of 4: diaminohydroxyphosphoribosylaminopyrimidine deaminase (EC 3.5.4.26); 5-amino-6-(5-phosphoribosylamino)uracil reductase (EC 1.1.1.193). Genes: ribD (E4U82_15115, A0A4Y9AC42)
  2,5-diamino-6-hydroxy-4-(5-phosphoribosylamino)-pyrimidine + H2O + H(+) = 5-amino-6-(5-phospho-D-ribosylamino)uracil + NH4(+) [RHEA:21868]
  5-amino-6-(5-phospho-D-ribitylamino)uracil + NADP(+) = 5-amino-6-(5-phospho-D-ribosylamino)uracil + NADPH + H(+) [RHEA:17845]

Sub-pathway: riboflavin from 2-hydroxy-3-oxobutyl phosphate and 5-amino-6-(D-ribitylamino)uracil
Step 1 of 2: 6,7-dimethyl-8-ribityllumazine synthase (EC 2.5.1.78). Genes: ribH (E4U82_15130, A0A4Y9AC19)
  (2S)-2-hydroxy-3-oxobutyl phosphate + 5-amino-6-(D-ribitylamino)uracil = 6,7-dimethyl-8-(1-D-ribityl)lumazine + phosphate + 2 H2O + H(+) [RHEA:26152]

Pathway: riboflavin biosynthesis (cofactor biosynthesis) in Lentibacillus salicampi.
